Carotenoid biosynthesis - Sinorhizobium chiapasense
KEGG pathway schp00906
Organism: Sinorhizobium chiapasense (Prokaryotes > Bacteria > Alphaproteobacteria > Sinorhizobium)
The steps and any description are KEGG's general ones. This genome's genes are matched to them by orthology.
Class: Metabolism > Metabolism of terpenoids and polyketides

## Reactions
* Geranylgeranyl diphosphate => Prephytoene diphosphate. 2 Geranylgeranyl diphosphate <=> Diphosphate + Prephytoene diphosphate (R02065, EC 2.5.1.32). Catalysed by 15-cis-phytoene synthase: RB548_06895.
* Prephytoene diphosphate => 15-cis-Phytoene. Prephytoene diphosphate <=> Diphosphate + 15-cis-Phytoene (R04218, EC 2.5.1.32). Catalysed by 15-cis-phytoene synthase: RB548_06895.
* Prephytoene diphosphate => 15-cis-Phytoene. Prephytoene diphosphate <=> all-trans-Phytoene + Diphosphate (R07270, EC 2.5.1.32). Catalysed by 15-cis-phytoene synthase: RB548_06895.
